TCA cycle in Halomonas korlensis CGMCC 1 6981
Subsystem of EMBL GEMs Halomonas korlensis CGMCC 1 6981, a genome-scale metabolic model of Halomonas korlensis CGMCC 1 6981. It holds 3 reactions and 4 genes.
The model file names no subsystems; reactions are grouped by the subsystem or pathway that their identifiers have in BiGG, VMH, KEGG or MetaCyc, so a group may be only a fragment of its pathway.

reaction | equation | compartment | EC | gene rule | PMID
Pyruvate carboxylase | ATP + Bicarbonate + Pyruvate -> ADP + H+ + Oxaloacetate + Phosphate | cytosol | 6.4.1.1 | WP_089793531.1 | -
Pyruvate dehydrogenase (dihydrolipoamide dehydrogenase) reversible | Nicotinamide adenine dinucleotide + Dihydrolipoamide -> H+ + Nicotinamide adenine dinucleotide - reduced + Lipoamide | cytosol | 1.8.1.4 | WP_089792795.1 or WP_089792841.1 | -
Oxoglutarate dehydrogenase (lipoamide) | 2-Oxoglutarate + H+ + Lipoamide <-> CO2 + S Succinyldihydrolipoamide | cytosol | 1.2.4.2 | WP_089792845.1 | -